Organism: Rhodovulum steppense. Proteins placed by automatic annotation (unreviewed entries).

Sub-pathway: (S)-malate from isocitrate
Step 2 of 2: malate synthase (EC 2.3.3.9). Genes: glcB (EV216_11124, A0A4V2R4F5)
  glyoxylate + acetyl-CoA + H2O = (S)-malate + CoA + H(+) [RHEA:18181]

Pathway: glyoxylate cycle (carbohydrate metabolism) in Rhodovulum steppense.
